Pathway: Pentose phosphate pathway - Comamonas piscis
KEGG pathway cpis00030
Organism: Comamonas piscis (Prokaryotes > Bacteria > Betaproteobacteria > Comamonas)
Genes are placed on KEGG's reference pathway by orthology. The organism may not use every step.
Only part of this genome's gene assignments is listed here.
Class: Metabolism > Carbohydrate metabolism

[Pentose phosphate pathway, non-oxidative phase, fructose-6P => ribose-5P (module M00007, complete in this genome)]
Step 1: D-Fructose 6-phosphate + D-Glyceraldehyde 3-phosphate <=> D-Erythrose 4-phosphate + D-Xylulose 5-phosphate (R01067, EC 2.2.1.1). Catalysed by transketolase: tkt (HS961_02780).
Step 2: D-Erythrose 4-phosphate + D-Fructose 6-phosphate <=> Sedoheptulose 7-phosphate + D-Glyceraldehyde 3-phosphate. Sedoheptulose 7-phosphate + D-Glyceraldehyde 3-phosphate <=> D-Erythrose 4-phosphate + D-Fructose 6-phosphate (R08575, EC 2.2.1.2). Catalysed by transaldolase: tal (HS961_06500).
Step 3: Sedoheptulose 7-phosphate + D-Glyceraldehyde 3-phosphate <=> D-Ribose 5-phosphate + D-Xylulose 5-phosphate (R01641, EC 2.2.1.1). Catalysed by transketolase: tkt.
Step 4: D-Xylulose 5-phosphate <=> D-Ribulose 5-phosphate. Reaction R01529.
Step 5: D-Ribulose 5-phosphate <=> D-Ribose 5-phosphate. D-Ribose 5-phosphate <=> D-Ribulose 5-phosphate (R01056, EC 5.3.1.6). Catalysed by ribose 5-phosphate isomerase A: rpiA (HS961_14055).

[Pentose phosphate pathway (Pentose phosphate cycle) (module M00004, partly present)]
Step 1: beta-D-Glucose 6-phosphate => D-Glucono-1,5-lactone 6-phosphate. beta-D-Glucose 6-phosphate + NADP+ <=> D-Glucono-1,5-lactone 6-phosphate + NADPH + H+ (R02736, EC 1.1.1.363, 1.1.1.49). Catalysed by glucose-6-phosphate 1-dehydrogenase: zwf (HS961_06495). Alternatively: beta-D-Glucose 6-phosphate + NAD+ <=> D-Glucono-1,5-lactone 6-phosphate + NADH + H+ (R10907, EC 1.1.1.363). Catalysed by glucose-6-phosphate 1-dehydrogenase: zwf.
Step 2: D-Glucono-1,5-lactone 6-phosphate => 6-Phospho-D-gluconate. Reaction R02035.
Step 3: 6-Phospho-D-gluconate => D-Ribulose 5-phosphate. Reaction R01528 or R10221.
Step 4: D-Ribulose 5-phosphate <=> D-Xylulose 5-phosphate. Reaction R01529.
Step 5: From the product of step 3: D-Ribulose 5-phosphate <=> D-Ribose 5-phosphate. Reaction R01056 (rpiA), as in step 5 of module M00007.
Step 6: D-Ribose 5-phosphate + D-Xylulose 5-phosphate <=> Sedoheptulose 7-phosphate + D-Glyceraldehyde 3-phosphate. Reaction R01641 (tkt), as in step 3 of module M00007.
Step 7: Sedoheptulose 7-phosphate + D-Glyceraldehyde 3-phosphate <=> D-Erythrose 4-phosphate + D-Fructose 6-phosphate. Reaction R08575 (tal), as in step 2 of module M00007.
Step 8: D-Erythrose 4-phosphate + D-Xylulose 5-phosphate <=> D-Fructose 6-phosphate + D-Glyceraldehyde 3-phosphate. Reaction R01067 (tkt), as in step 1 of module M00007.
Step 9: D-Fructose 6-phosphate <=> alpha-D-Glucose 6-phosphate. alpha-D-Glucose 6-phosphate <=> D-Fructose 6-phosphate (R13199, EC 5.3.1.9). Catalysed by glucose-6-phosphate isomerase: pgi (HS961_06505).
Step 10: alpha-D-Glucose 6-phosphate <=> beta-D-Glucose 6-phosphate (R02739, EC 5.3.1.9). Catalysed by glucose-6-phosphate isomerase: pgi.

[Further reactions]
* 2-Dehydro-3-deoxy-6-phospho-D-gluconate <=> D-Glyceraldehyde 3-phosphate + Pyruvate (R05605, EC 4.1.2.14). Catalysed by 2-dehydro-3-deoxyphosphogluconate aldolase / (4S)-4-hydroxy-2-oxoglutarate aldolase: eda (HS961_14245).
* D-Fructose 1,6-bisphosphate => D-Fructose 6-phosphate. D-Fructose 1,6-bisphosphate + H2O <=> D-Fructose 6-phosphate + Orthophosphate (R00762, EC 3.1.3.11). Catalysed by fructose-1,6-bisphosphatase I: HS961_12205.
* alpha-D-Glucose 6-phosphate <=> beta-D-Fructose 6-phosphate (R02740, EC 5.3.1.9). Catalysed by glucose-6-phosphate isomerase: pgi.
* D-Ribose <=> D-Ribose 5-phosphate. ATP + D-Ribose <=> ADP + D-Ribose 5-phosphate (R01051, EC 2.7.1.15). Catalysed by ribokinase: HS961_01140.
* Deoxyribose <=> 2-Deoxy-D-ribose 5-phosphate. 2-Deoxy-D-ribose 5-phosphate + ADP <=> Deoxyribose + ATP (R02750, EC 2.7.1.15). Catalysed by ribokinase: HS961_01140.

[Modules complete in this genome]
* Pentose phosphate pathway, non-oxidative phase, fructose-6P => ribose-5P (M00007)
